Regulon: F511_37623 targets
Species: Dorcoceras hygrometricum
Database: PlantRegMap
Method: promoter scan with the factor's binding motif, no further support

Genes with the motif in their promoter (154):
F511_34465 F511_36193 F511_17895 F511_41661 F511_11442 F511_44049 F511_34389 F511_19880 F511_36580 F511_27558 F511_32955 F511_26639 F511_18084 F511_12982 F511_22833 F511_18867 F511_09082 F511_30948 F511_12713 F511_29206 F511_29529 F511_38100 F511_15217 F511_26425 F511_01946
F511_04598 F511_38584 F511_44735 F511_45438 F511_08575 F511_25770 F511_23003 F511_24200 F511_35583 F511_37895 F511_13256 F511_04343 F511_30907 F511_44318 F511_36536 F511_09688 F511_08064 F511_21800 F511_29425 F511_11045 F511_09278 F511_46515 F511_39643 F511_20409 F511_08112
F511_45828 F511_04154 F511_01728 F511_44978 F511_40721 F511_29880 F511_00565 F511_12127 F511_22872 F511_04882 F511_23909 F511_05222 F511_21453 F511_27019 F511_11954 F511_43785 F511_19017 F511_42993 F511_40158 F511_20485 F511_33284 F511_09962 F511_26196 F511_30790 F511_25446
F511_36473 F511_31780 F511_30280 F511_24746 F511_32484 F511_11870 F511_09237 F511_17852 F511_44579 F511_02521 F511_28368 F511_09400 F511_19444 F511_18279 F511_05385 F511_06423 F511_08393 F511_09254 F511_18473 F511_29062 F511_06368 F511_40194 F511_37682 F511_42586 F511_30882
F511_25646 F511_27435 F511_07759 F511_33805 F511_13030 F511_32578 F511_35515 F511_41363 F511_23849 F511_05118 F511_33294 F511_43103 F511_37901 F511_11465 F511_22434 F511_11376 F511_32488 F511_12041 F511_35811 F511_32491 F511_05762 F511_09403 F511_30883 F511_28533 F511_19991
F511_10362 F511_10475 F511_20164 F511_36326 F511_03713 F511_33944 F511_29057 F511_04546 F511_01156 F511_34004 F511_14412 F511_21870 F511_25077 F511_21461 F511_12104 F511_17543 F511_05897 F511_24745 F511_02368 F511_20069 F511_12895 F511_36477 F511_22898 F511_28292 F511_02618
F511_34246 F511_08034 F511_04342 F511_21717
